Reactions with no subsystem in Collinsella stercoris DSM 13279
Subsystem of AGORA2 Collinsella stercoris DSM 13279, a genome-scale metabolic model of Collinsella stercoris DSM 13279, version 2.01. It holds 2 reactions and 5 genes.

reaction | equation | compartment | EC | gene rule | PMID
ATPS4: ATP synthase (four protons for one ATP) | ADP [cytosol] + 4 H+ [extracellular space] + phosphate [cytosol] -> ATP [cytosol] + H2O [cytosol] + 3 H+ [cytosol] | several | 3.6.3.14 | 445975.6.peg.1496 and 445975.6.peg.1497 and 445975.6.peg.1498 and 445975.6.peg.1499 and 445975.6.peg.1503 | -
biomass525 | 0.0078094 acyl carrier protein + 0.092476 Peptidoglycan polymer (n subunits) + 0.50006 L-alanine + 0.0078094 S-Adenosyl-L-methionine + 0.28827 L-arginine + 0.23468 L-asparagine + 0.23468 L-aspartate + 40.1701 ATP + 0.0078094 calcium(2+) + 0.0078094 Chloride + 0.0078094 CoA + 0.0078094 Co2+ + 0.12988 CTP + 0.0078094 Cu2+ + 0.08898 L-cysteine + 0.011747 dATP + 0.011747 dCTP + 0.011747 dGTP + DNA replication + 0.011747 dTTP + 0.0078094 FAD + 0.0078094 Fe2+ + 0.0078094 Fe3+ + 0.25601 L-glutamine + 0.25601 L-glutamate + 0.5958 Glycine + 0.001806 glycerol teichoic acid (n=45), linked, unsubstituted + 0.001806 glycerol teichoic acid (n=45), linked, D-ala substituted + 0.001806 glycerol teichoic acid (n=45), linked, glucose substituted + 0.2091 GTP + 34.7965 H2O + 0.092623 L-histidine + 0.28255 L-isoleucine + 0.0078094 potassium + 0.43866 L-leucine + 0.33355 L-lysine + 0.14934 L-methionine + 0.0078094 magnesium + 0.0078094 Mn2+ + 0.0078094 NAD+ + 0.0078094 NADP+ + 0.18056 L-phenylalanine + 0.21543 L-proline + Protein biosynthesis + 0.0078094 Pyridoxal 5-phosphate + 0.0078094 Riboflavin + RNA transcription + 0.2097 L-serine + 0.0078094 sulfate + 0.001885 minor teichoic acid (acetylgalactosamine glucose phosphate, n=30) + 0.24665 L-threonine + 0.055157 L-tryptophan + 0.13425 L-tyrosine + 0.092476 Undecaprenyl diphosphate + 0.14027 UTP + 0.4116 L-valine + 0.0078094 Zinc -> 0.092476 Peptidoglycan polymer (n-1 subunits) + 40 ADP + 0.0078094 apoprotein + Produced biomass + 40 H+ + 39.9922 phosphate + 0.6024 Diphosphate | cytosol | - | - | -